Glycosaminoglycan biosynthesis - keratan sulfate - Zeus faber (John dory)
KEGG pathway zfa00533
Organism: Zeus faber (John dory) (Eukaryotes > Animals > Fishes > Zeiformes)
Projected from a reference pathway through KEGG orthologs, so not all of it need apply to this organism.
Only part of this genome's gene assignments is listed here.
Class: Metabolism > Glycan biosynthesis and metabolism

Keratan sulfate (KS) is a glycosaminoglycan with the basic disaccharide unit of N-acetyllactosamine, Gal(b1-4)GlcNAc(b1-3), with sulfate esters at C-6 of GlcNAc and Gal residues. There are two types of KS distinguished by the protein linkage: type I for N-linked via the N-glycan core structure and type II for O-linked via the O-glycan core 2 structure.

## Genes
- st3gal3a (307228642): N-acetyllactosaminide alpha-2,3-sialyltransferase (sialyltransferase 6) [K00781; EC 2.4.3.6]
- LOC307237857 (307237857): N-acetyllactosaminide alpha-2,3-sialyltransferase (sialyltransferase 6) [K00781; EC 2.4.3.6]
- b4galt1l (307236098): beta-1,4-galactosyltransferase 1 [K07966; EC 2.4.1.22, 2.4.1.90, 2.4.1.38, 2.4.1.-]
